A KEGG organism pathway
Organism: Alteromonas pelagimontana (Prokaryotes > Bacteria > other Gammaproteobacteria > Alteromonas)
Genes are placed on KEGG's reference pathway by orthology. The organism may not use every step.

## Reaction sequence 1 (genes listed for only part of it)
1. D-Glyceraldehyde 3-phosphate + Pyruvate <=> 1-Deoxy-D-xylulose 5-phosphate. Pyruvate + D-Glyceraldehyde 3-phosphate <=> 1-Deoxy-D-xylulose 5-phosphate + CO2 (R05636, EC 2.2.1.7). Catalysed by 1-deoxy-D-xylulose-5-phosphate synthase: dxs (CA267_015840).
2. 1-Deoxy-D-xylulose 5-phosphate => 2-C-Methyl-D-erythritol 4-phosphate. 2-C-Methyl-D-erythritol 4-phosphate + NADP+ <=> 1-Deoxy-D-xylulose 5-phosphate + NADPH + H+ (R05688, EC 1.1.1.267). Catalysed by 1-deoxy-D-xylulose-5-phosphate reductoisomerase: CA267_013925.
3. 2-C-Methyl-D-erythritol 4-phosphate => 4-(Cytidine 5'-diphospho)-2-C-methyl-D-erythritol. 2-C-Methyl-D-erythritol 4-phosphate + CTP <=> 4-(Cytidine 5'-diphospho)-2-C-methyl-D-erythritol + Diphosphate (R05633, EC 2.7.7.60). Catalysed by 2-C-methyl-D-erythritol 4-phosphate cytidylyltransferase: ispD (CA267_006275).
4. 4-(Cytidine 5'-diphospho)-2-C-methyl-D-erythritol => 2-Phospho-4-(cytidine 5'-diphospho)-2-C-methyl-D-erythritol. 4-(Cytidine 5'-diphospho)-2-C-methyl-D-erythritol + ATP <=> 2-Phospho-4-(cytidine 5'-diphospho)-2-C-methyl-D-erythritol + ADP (R05634, EC 2.7.1.148). Catalysed by 4-diphosphocytidyl-2-C-methyl-D-erythritol kinase: ispE (CA267_002205).
5. 2-Phospho-4-(cytidine 5'-diphospho)-2-C-methyl-D-erythritol => 2-C-Methyl-D-erythritol 2,4-cyclodiphosphate. 2-Phospho-4-(cytidine 5'-diphospho)-2-C-methyl-D-erythritol <=> 2-C-Methyl-D-erythritol 2,4-cyclodiphosphate + CMP (R05637, EC 4.6.1.12). Catalysed by 2-C-methyl-D-erythritol 2,4-cyclodiphosphate synthase: ispF (CA267_006280).
6. 2-C-Methyl-D-erythritol 2,4-cyclodiphosphate => 1-Hydroxy-2-methyl-2-butenyl 4-diphosphate. 2-C-Methyl-D-erythritol 2,4-cyclodiphosphate + 2 Reduced ferredoxin <=> 1-Hydroxy-2-methyl-2-butenyl 4-diphosphate + H2O + 2 Oxidized ferredoxin (R08689, EC 1.17.7.1). Catalysed by (E)-4-hydroxy-3-methylbut-2-enyl-diphosphate synthase: ispG (CA267_015400). Alternatively: 1-Hydroxy-2-methyl-2-butenyl 4-diphosphate + H2O + Oxidized flavodoxin <=> 2-C-Methyl-D-erythritol 2,4-cyclodiphosphate + Reduced flavodoxin (R10859, EC 1.17.7.3). Catalysed by (E)-4-hydroxy-3-methylbut-2-enyl-diphosphate synthase: ispG.
7. 1-Hydroxy-2-methyl-2-butenyl 4-diphosphate => Isopentenyl diphosphate. 1-Hydroxy-2-methyl-2-butenyl 4-diphosphate + 2 Reduced ferredoxin + 2 H+ <=> Isopentenyl diphosphate + 2 Oxidized ferredoxin + H2O (R05884, EC 1.17.7.4). Catalysed by 4-hydroxy-3-methylbut-2-en-1-yl diphosphate reductase: ispH (CA267_015610).
8. Isopentenyl diphosphate <=> Dimethylallyl diphosphate. Reaction R01123. No gene is listed for this step.

## Reaction sequence 2 (genes listed for only part of it)
1. Dimethylallyl diphosphate + Isopentenyl diphosphate => Geranyl diphosphate. Dimethylallyl diphosphate + Isopentenyl diphosphate <=> Diphosphate + Geranyl diphosphate (R01658, EC 2.5.1.1). Catalysed by farnesyl diphosphate synthase: CA267_015845.
2. Geranyl diphosphate + Isopentenyl diphosphate => trans,trans-Farnesyl diphosphate. Geranyl diphosphate + Isopentenyl diphosphate <=> Diphosphate + trans,trans-Farnesyl diphosphate (R02003, EC 2.5.1.10). Catalysed by farnesyl diphosphate synthase: CA267_015845.
3. trans,trans-Farnesyl diphosphate + Isopentenyl diphosphate => Geranylgeranyl diphosphate. Reaction R02061. No gene is listed for this step.

## Further reactions
Acetyl-CoA <=> Acetoacetyl-CoA. 2 Acetyl-CoA <=> CoA + Acetoacetyl-CoA (R00238, EC 2.3.1.9). Catalysed by acetyl-CoA C-acetyltransferase: CA267_001080.
trans-Anhydromevalonate 5-phosphate => Isopentenyl phosphate. trans-Anhydromevalonate 5-phosphate <=> Isopentenyl phosphate + CO2 (R12895, EC 4.1.1.126). Catalysed by flavin prenyltransferase: CA267_010760.
1-Hydroxy-2-methyl-2-butenyl 4-diphosphate => Dimethylallyl diphosphate. Dimethylallyl diphosphate + 2 Oxidized ferredoxin + H2O <=> 1-Hydroxy-2-methyl-2-butenyl 4-diphosphate + 2 Reduced ferredoxin + 2 H+ (R08210, EC 1.17.7.4). Catalysed by 4-hydroxy-3-methylbut-2-en-1-yl diphosphate reductase: ispH.
trans,trans-Farnesyl diphosphate => di-trans,poly-cis-Undecaprenyl diphosphate. trans,trans-Farnesyl diphosphate + 8 Isopentenyl diphosphate <=> di-trans,poly-cis-Undecaprenyl diphosphate + 8 Diphosphate (R06447, EC 2.5.1.31). Catalysed by undecaprenyl diphosphate synthase: uppS (CA267_013915).
trans,trans-Farnesyl diphosphate => all-trans-Octaprenyl diphosphate. trans,trans-Farnesyl diphosphate + 5 Isopentenyl diphosphate <=> all-trans-Octaprenyl diphosphate + 5 Diphosphate (R09248, EC 2.5.1.90). Catalysed by octaprenyl-diphosphate synthase: ispB (CA267_006345).

## Compounds on the reference map, across all species
Pyruvate; Acetyl-CoA; D-Glyceraldehyde 3-phosphate; Isopentenyl diphosphate; Dimethylallyl diphosphate; Acetoacetyl-CoA; Geranyl diphosphate; Geranylgeranyl diphosphate; (S)-3-Hydroxy-3-methylglutaryl-CoA; (R)-Mevalonate; trans,trans-Farnesyl diphosphate; (R)-5-Phosphomevalonate; (2E,6E)-Farnesol; (R)-5-Diphosphomevalonate; all-trans-Hexaprenyl diphosphate; cis-1,4-Polyisoprene; 2-trans,6-trans-Farnesal; all-trans-Nonaprenyl diphosphate; all-trans-Octaprenyl diphosphate; all-trans-Heptaprenyl diphosphate; Protein C-terminal S-farnesyl-L-cysteine; di-trans,poly-cis-Undecaprenyl diphosphate; Protein C-terminal S-farnesyl-L-cysteine methyl ester; Phytyl diphosphate; ditrans,polycis-Polyprenyl diphosphate; Polyprenol; 2-C-Methyl-D-erythritol 4-phosphate; 4-(Cytidine 5'-diphospho)-2-C-methyl-D-erythritol; 2-Phospho-4-(cytidine 5'-diphospho)-2-C-methyl-D-erythritol; 1-Deoxy-D-xylulose 5-phosphate; 2-C-Methyl-D-erythritol 2,4-cyclodiphosphate; 1-Hydroxy-2-methyl-2-butenyl 4-diphosphate; Isoprene; 2-cis,6-trans-Farnesyl diphosphate; all-trans-Decaprenyl diphosphate; trans,octacis-Decaprenyl diphosphate; Farnesylcysteine; 2-cis,6-cis-Farnesyl diphosphate; tritrans,heptacis-Undecaprenyl diphosphate; trans,polycis-Polyprenyl diphosphate; S-Farnesyl protein; trans,trans-Farnesyl phosphate; Isopentenyl phosphate; (R)-Mevalonate 3-phosphate; (R)-Mevalonate 3,5-bisphosphate; trans-Anhydromevalonate 5-phosphate

The pathway described above: Terpenoid backbone biosynthesis - Alteromonas pelagimontana
KEGG pathway apel00900
Class: Metabolism > Metabolism of terpenoids and polyketides

Terpenoids, also known as isoprenoids, are a large class of natural products consisting of isoprene (C5) units. There are two biosynthetic pathways, the mevalonate pathway and the non-mevalonate pathway or the MEP/DOXP pathway, for the terpenoid building blocks: isopentenyl diphosphate (IPP) and dimethylallyl diphosphate (DMAPP). The action of prenyltransferases then generates higher-order building blocks: geranyl diphosphate (GPP), farsenyl diphosphate (FPP), and geranylgeranyl diphosphate (GGPP), which are the precursors of monoterpenoids (C10), sesquiterpenoids (C15), and diterpenoids (C20), respectively. Condensation of these building blocks gives rise to the precursors of sterols (C30) and carotenoids (C40). The MEP/DOXP pathway is absent in higher animals and fungi, but in green plants the MEP/DOXP and mevalonate pathways co-exist in separate cellular compartments. The MEP/DOXP pathway, operating in the plastids, is responsible for the formation of essential oil monoterpenes and linalyl acetate, some sesquiterpenes, diterpenes, and carotenoids and phytol. The mevalonate pathway, operating in the cytosol, gives rise to triterpenes, sterols, and most sesquiterpenes.

## Related pathways
Glycolysis / Gluconeogenesis; Ubiquinone and other terpenoid-quinone biosynthesis; Cysteine and methionine metabolism
